Organism: Hominimerdicola alba 8. Proteins placed by automatic annotation (unreviewed entries).

Sub-pathway: UDP-alpha-D-glucuronate from UDP-alpha-D-glucose
Step 1 of 1: UDP-glucose 6-dehydrogenase (EC 1.1.1.22). Genes: CUS_4321 (E9S778), CUS_4798 (E9S899), CUS_4895 (E9SF32)
  UDP-alpha-D-glucose + 2 NAD(+) + H2O = UDP-alpha-D-glucuronate + 2 NADH + 3 H(+) [RHEA:23596]

Pathway: UDP-alpha-D-glucuronate biosynthesis (nucleotide-sugar biosynthesis) in Hominimerdicola alba 8.
